Protoporphyrin-IX biosynthesis in Apophysomyces ossiformis

Class: Porphyrin-containing compound metabolism. Proteins placed by automatic annotation (unreviewed entries).

Sub-pathway: 5-aminolevulinate from glycine
Step 1 of 1: 5-aminolevulinate synthase (EC 2.3.1.37). Genes: HEM1_1 (EC973_002566, A0A8H7BMI7), HEM1_2 (EC973_005153, A0A8H7EM40)
  succinyl-CoA + glycine + H(+) = 5-aminolevulinate + CO2 + CoA [RHEA:12921]

Sub-pathway: coproporphyrinogen-III from 5-aminolevulinate
Step 1 of 4: porphobilinogen synthase (EC 4.2.1.24). Genes: HEM2 (EC973_005745, A0A8H7EL72)
  2 5-aminolevulinate = porphobilinogen + 2 H2O + H(+) [RHEA:24064]
Step 4 of 4: uroporphyrinogen decarboxylase (EC 4.1.1.37). Genes: HEM12 (EC973_001033, A0A8H7ESU3)
  uroporphyrinogen III + 4 H(+) = coproporphyrinogen III + 4 CO2 [RHEA:19865]
  uroporphyrinogen I + 4 H(+) = coproporphyrinogen I + 4 CO2 [RHEA:31239]

Sub-pathway: protoporphyrin-IX from protoporphyrinogen-IX
Step 1 of 1: protoporphyrinogen oxidase (EC 1.3.3.4). Genes: EC973_005578 (A0A8H7EUR9)
  protoporphyrinogen IX + 3 O2 = protoporphyrin IX + 3 H2O2 [RHEA:25576]

Not placed at a step:
Other members. Genes: EC973_003150 (A0A8H7BLQ0), HEM13_1 (EC973_008216, A0A8H7BU01), HEM13_2 (EC973_009659, A0A8H7EQ59), EC973_006430 (A0A8H7EUK4)
